Translation factors in Baumannia cicadellinicola Hc Homalodisca coagulata

Genome GCF_000013185.1 (Gammaproteobacteria); 10 of 21 orthologous groups present.

- TufA, Translation elongation factor EF-Tu, a GTPase (COG0050): BCI_RS02455 (WP_011520663.1, 394 aa)
- Pth, Peptidyl-tRNA hydrolase (COG0193; EC 3.1.1.29): BCI_RS01450 (WP_011520476.1, 193 aa)
- PrfA, Protein chain release factor RF1 (COG0216): BCI_RS01430 (WP_011520472.1, 366 aa)
- Efp, Translation elongation factor P (EF-P)/translation initiation factor 5A (eIF-5A) (COG0231): BCI_RS02915 (WP_011520750.1, 189 aa)
- Tsf, Translation elongation factor EF-Ts (COG0264): BCI_RS02620 (WP_011520691.1, 280 aa)
- InfC, Translation initiation factor IF-3 (COG0290): BCI_RS02335 (WP_011520642.1, 171 aa)
- InfA, Translation initiation factor IF-1 (COG0361): BCI_RS01590 (WP_011520503.1, 72 aa)
- FusA, Translation elongation factor EF-G, a GTPase (COG0480): BCI_RS02450 (WP_011520662.1, 705 aa)
- InfB, Translation initiation factor IF-2, a GTPase (COG0532): BCI_RS03125 (WP_011520789.1, 880 aa)
- PrfB, Protein chain release factor PrfB (COG1186): BCI_RS00745 (WP_143485612.1, 336 aa)
Not found in this genome: SUI1 (COG0023), SUI2 (COG1093), GCD2 (COG1184), eRF1 (COG1503), GCD7 (COG1601), TIF6 (COG1976), EFB1 (COG2092), SelB (COG3276), PrfC (COG4108), TEF1 (COG5256), GCD11 (COG5257)
